Path2Models BMID000000141466: Chloroalkane and chloroalkene degradation
Organism: Pediculus humanus subsp. corporis
5 reactions and 3 genes.
The model assigns no subsystems; reactions are grouped by the KEGG pathway of their KEGG reaction, so a group may be only a fragment of its pathway. Arrows are two-way because the pipeline did not curate directions.

1. trans-3-Chloro-2-propene-1-ol:NAD+ oxidoreductase (MNXR15972_i), EC 1.1.1.1
   H(+) + NADH(2-) + trans-3-Chloroallyl aldehyde ⇌ 3-chloroprop-2-en-1-ol + NAD(+)  (intracellular)
   Genes: Phum_PHUM451780

2. cis-3-chloro-2-propene-1-ol:NAD+ oxidoreductase (MNXR15973_i), EC 1.1.1.1
   H(+) + NADH(2-) + cis-3-Chloroallyl aldehyde ⇌ cis-3-chloroprop-2-en-1-ol + NAD(+)  (intracellular)
   Genes: Phum_PHUM451780

3. Chloroacetaldehyde:NAD+ oxidoreductase (MNXR16009_i), EC 1.2.1.-, 1.2.1.3
   2 H(+) + NADH(2-) + chloroacetate ⇌ chloroacetaldehyde + H2O + NAD(+)  (intracellular)
   Genes: Phum_PHUM222120 or Phum_PHUM307790

4. R05237 (MNXR15975_i), EC 1.2.1.3
   H2O + trans-3-Chloroallyl aldehyde ⇌ 2 H(+) + 3-chloroacrylate  (intracellular)
   Genes: Phum_PHUM222120 or Phum_PHUM307790

5. R05238 (MNXR59811_i), EC 1.2.1.3
   H2O + cis-3-Chloroallyl aldehyde ⇌ 2 H(+) + cis-3-Chloroacrylic acid  (intracellular)
   Genes: Phum_PHUM222120 or Phum_PHUM307790

Genes: Phum_PHUM451780, Phum_PHUM222120, Phum_PHUM307790